Organism: Oryza brachyantha
Source: MapMan bin assignment (PLAZA 5.0)

Genes assigned to this bin (2):
- LOC102700929 (SH3 domain-containing protein 2-like)
- LOC102705809 (SH3 domain-containing protein 2-like)

MapMan bin: Vesicle trafficking > endocytic trafficking > ESCRT-mediated sorting > ESCRT-I complex > auxiliary VPS23-interacting component SH3P2
Identifier: 22.4.1.1.4
Parent bin: Vesicle trafficking > endocytic trafficking > ESCRT-mediated sorting > ESCRT-I complex
